Pathway: D-Amino acid metabolism - Chamaea fasciata (wrentit)
KEGG pathway cfai00470
Organism: Chamaea fasciata (wrentit) (Eukaryotes > Animals > Birds > Passeriformes)
The steps and any description are KEGG's general ones. This genome's genes are matched to them by orthology.
Only part of this genome's gene assignments is listed here.
Class: Metabolism > Metabolism of other amino acids

Reactions:
  cis-4-Hydroxy-D-proline => 1-Pyrroline-4-hydroxy-2-carboxylate. cis-4-Hydroxy-D-proline + Oxygen <=> 1-Pyrroline-4-hydroxy-2-carboxylate + Hydrogen peroxide (R04221, EC 1.4.3.3). Catalysed by D-amino-acid oxidase: DAO (136298712).
  D-Ornithine => 5-Amino-2-oxopentanoic acid. D-Ornithine + H2O + Oxygen <=> 5-Amino-2-oxopentanoic acid + Ammonia + Hydrogen peroxide (R02457, EC 1.4.3.3). Catalysed by D-amino-acid oxidase: DAO.
  D-Arginine => 5-Guanidino-2-oxopentanoate. D-Arginine + H2O + Oxygen <=> 5-Guanidino-2-oxopentanoate + Ammonia + Hydrogen peroxide (R02923, EC 1.4.3.3). Catalysed by D-amino-acid oxidase: DAO.
  D-Glutamine => D-Glutamate. D-Glutamine + H2O <=> D-Glutamate + Ammonia (R01579, EC 3.5.1.2). Catalysed by glutaminase: GLS (136293166).
  D-Glutamate => 5-Oxo-D-proline. D-Glutamate <=> 5-Oxo-D-proline + H2O (R01583, EC 4.2.1.48). Catalysed by D-glutamate cyclase: DGLUCY (136292657).
  L-Serine <=> D-Serine (R00589, EC 5.1.1.18). Catalysed by serine racemase: SRR (136299946).
  D-Proline => 1-Pyrroline-2-carboxylate. D-Proline + Oxygen <=> 1-Pyrroline-2-carboxylate + Hydrogen peroxide (R02894, EC 1.4.3.3). Catalysed by D-amino-acid oxidase: DAO.
